Protoheme biosynthesis in Neisseria lactamica

Class: Porphyrin-containing compound metabolism. Proteins placed by automatic annotation (unreviewed entries).

Sub-pathway: protoheme from protoporphyrin-IX
Step 1 of 1: protoporphyrin ferrochelatase (EC 4.98.1.1); coproporphyrin ferrochelatase (EC 4.99.1.9). Genes: hemH_2 (NCTC10616_00368, A0A378VIC9)
  heme b + 2 H(+) = protoporphyrin IX + Fe(2+) [RHEA:22584]
  Fe-coproporphyrin III + 2 H(+) = coproporphyrin III + Fe(2+) [RHEA:49572]

Not placed at a step:
Other members. Genes: NCTC10616_00455 (A0A378VJ63)
